L-isoleucine biosynthesis in Falsihalocynthiibacter arcticus

Class: Amino-acid biosynthesis. Proteins placed by automatic annotation (unreviewed entries).

Sub-pathway: 2-oxobutanoate from L-threonine
Step 1 of 1: threonine ammonia-lyase (EC 4.3.1.19). Genes: ilvA (RC74_05955, A0A126UXT8)
  L-threonine = 2-oxobutanoate + NH4(+) [RHEA:22108]

Sub-pathway: 2-oxobutanoate from pyruvate
Step 1 of 3: (R)-citramalate synthase (EC 2.3.3.21). Genes: RC74_15805 (A0A126V2M7)
  pyruvate + acetyl-CoA + H2O = (3R)-citramalate + CoA + H(+) [RHEA:19045]

Sub-pathway: L-isoleucine from 2-oxobutanoate
Step 1 of 4: acetolactate synthase (EC 2.2.1.6). Genes: RC74_15515 (A0A126V2D0), RC74_15520 (A0A126V2H3)
  2 pyruvate + H(+) = (2S)-2-acetolactate + CO2 [RHEA:25249]
Step 2 of 4: ketol-acid reductoisomerase (NADP(+)) (EC 1.1.1.86); ketol-acid reductoisomerase [NAD(P)(+)] (EC 1.1.1.383). Genes: ilvC (RC74_00195, A0A126UV24)
  (2R)-2,3-dihydroxy-3-methylbutanoate + NADP(+) = (2S)-2-acetolactate + NADPH + H(+) [RHEA:22068]
  (2R,3R)-2,3-dihydroxy-3-methylpentanoate + NADP(+) = (S)-2-ethyl-2-hydroxy-3-oxobutanoate + NADPH + H(+) [RHEA:13493]
Step 3 of 4: dihydroxy-acid dehydratase (EC 4.2.1.9). Genes: ilvD (RC74_06380, A0A126UZS4)
  (2R,3R)-2,3-dihydroxy-3-methylpentanoate = (S)-3-methyl-2-oxopentanoate + H2O [RHEA:27694]
  (2R)-2,3-dihydroxy-3-methylbutanoate = 3-methyl-2-oxobutanoate + H2O [RHEA:24809]
Step 4 of 4: branched-chain-amino-acid transaminase (EC 2.6.1.42). Genes: ilvE (RC74_07195, A0A126UZE7)
  L-isoleucine + 2-oxoglutarate = (S)-3-methyl-2-oxopentanoate + L-glutamate [RHEA:24801]
  L-leucine + 2-oxoglutarate = 4-methyl-2-oxopentanoate + L-glutamate [RHEA:18321]
  L-valine + 2-oxoglutarate = 3-methyl-2-oxobutanoate + L-glutamate [RHEA:24813]
